Organism: Daucus carota
Source: MapMan bin assignment (PLAZA 5.0)

Genes assigned to this bin (1):
- DCAR_007102

MapMan bin: Protein biosynthesis > ribosome biogenesis > large ribosomal subunit (LSU) > LSU processome > pre-60S ribosomal subunit nuclear assembly > regulatory GTPase (NOG1)
Identifier: 17.1.2.2.1.14
Parent bin: Protein biosynthesis > ribosome biogenesis > large ribosomal subunit (LSU) > LSU processome > pre-60S ribosomal subunit nuclear assembly
